Glycerolipid metabolism in Azorhizobium doebereinerae UFLA1 100
Subsystem of EMBL GEMs Azorhizobium doebereinerae UFLA1 100, a genome-scale metabolic model of Azorhizobium doebereinerae UFLA1 100. It holds 3 reactions and 5 genes.
The model file names no subsystems; reactions are grouped by the subsystem or pathway that their identifiers have in BiGG, VMH, KEGG or MetaCyc, so a group may be only a fragment of its pathway.

1. Alcohol dehydrogenase  glycerol  NADP, EC 1.1.1.72
   D-Glyceraldehyde + H+ + Nicotinamide adenine dinucleotide phosphate - reduced -> Glycerol + Nicotinamide adenine dinucleotide phosphate  (cytosol)
   Genes: WP_029003584.1 or WP_029004836.1

2. Dihydroxyacetone kinase, EC 2.7.1.29
   ATP + Dihydroxyacetone -> ADP + Dihydroxyacetone phosphate + H+  (cytosol)
   Genes: WP_029006103.1

3. D-Glyceraldehyde dehydrogenase, EC 1.2.1.3
   D-Glyceraldehyde + H2O + Nicotinamide adenine dinucleotide -> (R)-Glycerate + 2 H+ + Nicotinamide adenine dinucleotide - reduced  (cytosol)
   Genes: WP_029003211.1 or WP_084539906.1

Genes: WP_029003584.1, WP_029004836.1, WP_029006103.1, WP_029003211.1, WP_084539906.1